Malonyl-CoA biosynthesis in Streptomyces griseoruber

Class: Lipid metabolism. Proteins placed by automatic annotation (unreviewed entries).

Sub-pathway: malonyl-CoA from acetyl-CoA
Step 1 of 1: acetyl-CoA carboxytransferase (EC 2.1.3.15). Genes: AQJ64_08090 (A0A124I4P2)
  N(6)-carboxybiotinyl-L-lysyl-[protein] + acetyl-CoA = N(6)-biotinyl-L-lysyl-[protein] + malonyl-CoA [RHEA:54728]
